L-threonine degradation via oxydo-reductase pathway in Zunongwangia atlantica 22II14-10F7

Class: Amino-acid degradation. Proteins placed by automatic annotation (unreviewed entries).

Sub-pathway: glycine from L-threonine
Step 2 of 2: glycine C-acetyltransferase (EC 2.3.1.29). Genes: kbl (IIF7_13477, A0A1Y1T1C3)
  glycine + acetyl-CoA = (2S)-2-amino-3-oxobutanoate + CoA [RHEA:20736]
